Thiamine diphosphate biosynthesis in Microbotryum silenes-dioicae

Class: Cofactor biosynthesis. Proteins placed by automatic annotation (unreviewed entries).

Sub-pathway: thiamine diphosphate from thiamine
Step 1 of 1: thiamine diphosphokinase (EC 2.7.6.2). Genes: BQ5605_C002g01658 (BQ5605_C002G01658, A0A2X0P255)
  thiamine + ATP = thiamine diphosphate + AMP + H(+) [RHEA:11576]

Sub-pathway: thiamine phosphate from 4-amino-2-methyl-5-diphosphomethylpyrimidine and 4-methyl-5-(2-phosphoethyl)-thiazole
Step 1 of 1: thiamine phosphate synthase (EC 2.5.1.3); hydroxyethylthiazole kinase (EC 2.7.1.50). Genes: BQ5605_C033g11156 (BQ5605_C033G11156, A0A2X0MJK3)
  2-[(2R,5Z)-2-carboxy-4-methylthiazol-5(2H)-ylidene]ethyl phosphate + 4-amino-2-methyl-5-(diphosphooxymethyl)pyrimidine + 2 H(+) = thiamine phosphate + CO2 + diphosphate [RHEA:47844]
  2-(2-carboxy-4-methylthiazol-5-yl)ethyl phosphate + 4-amino-2-methyl-5-(diphosphooxymethyl)pyrimidine + 2 H(+) = thiamine phosphate + CO2 + diphosphate [RHEA:47848]
  4-methyl-5-(2-phosphooxyethyl)-thiazole + 4-amino-2-methyl-5-(diphosphooxymethyl)pyrimidine + H(+) = thiamine phosphate + diphosphate [RHEA:22328]
  5-(2-hydroxyethyl)-4-methylthiazole + ATP = 4-methyl-5-(2-phosphooxyethyl)-thiazole + ADP + H(+) [RHEA:24212]
